Pentose phosphate pathway in Viridothelium virens

Class: Carbohydrate degradation. Proteins placed by automatic annotation (unreviewed entries).

Sub-pathway: D-ribose 5-phosphate from D-ribulose 5-phosphate (non-oxidative stage)
Step 1 of 1: ribose-5-phosphate isomerase (EC 5.3.1.6). Genes: EV356DRAFT_556741 (A0A6A6HPS7)
  aldehydo-D-ribose 5-phosphate = D-ribulose 5-phosphate [RHEA:14657]

Sub-pathway: D-glyceraldehyde 3-phosphate and beta-D-fructose 6-phosphate from D-ribose 5-phosphate and D-xylulose 5-phosphate (non-oxidative stage)
Step 2 of 3: transaldolase (EC 2.2.1.2). Genes: EV356DRAFT_506394 (A0A6A6H131)
  D-sedoheptulose 7-phosphate + D-glyceraldehyde 3-phosphate = D-erythrose 4-phosphate + beta-D-fructose 6-phosphate [RHEA:17053]

Sub-pathway: D-ribulose 5-phosphate from D-glucose 6-phosphate (oxidative stage)
Step 1 of 3: glucose-6-phosphate dehydrogenase (NADP(+)) (EC 1.1.1.49); glucose-6-phosphate dehydrogenase [NAD(P)(+)] (EC 1.1.1.363). Genes: EV356DRAFT_525489 (A0A6A6HM14)
  D-glucose 6-phosphate + NADP(+) = 6-phospho-D-glucono-1,5-lactone + NADPH + H(+) [RHEA:15841]
Step 2 of 3: 6-phosphogluconolactonase (EC 3.1.1.31). Genes: EV356DRAFT_502799 (A0A6A6H874)
  6-phospho-D-glucono-1,5-lactone + H2O = 6-phospho-D-gluconate + H(+) [RHEA:12556]
Step 3 of 3: phosphogluconate dehydrogenase (NADP(+)-dependent, decarboxylating) (EC 1.1.1.44). Genes: EV356DRAFT_467140 (A0A6A6H821), EV356DRAFT_522429 (A0A6A6HEH9)
  6-phospho-D-gluconate + NADP(+) = D-ribulose 5-phosphate + CO2 + NADPH [RHEA:10116]

Sub-pathway: D-xylulose 5-phosphate from D-ribulose 5-phosphate (non-oxidative stage)
Step 1 of 1: ribulose-phosphate 3-epimerase (EC 5.1.3.1). Genes: EV356DRAFT_494641 (A0A6A6GTR3)
  D-ribulose 5-phosphate = D-xylulose 5-phosphate [RHEA:13677]
